One subsystem of 293424.8 (emmamglass/bacterialvaginosis_interactions), a genome-scale metabolic model of uncultured Gardnerella sp.: 4 reactions and 6 genes.
The model file names no subsystems; reactions are grouped by the subsystem or pathway that their identifiers have in BiGG, VMH, KEGG or MetaCyc, so a group may be only a fragment of its pathway.
The model names genes by KEGG entries, such as gak:X907_0578. These are probably homologs, not this organism's own genes.

reaction | equation | compartment | EC | gene rule | PMID
ATP:selenate adenylyltransferase | Selenate + ATP ⇌ PPi + Adenylylselenate | cytosol | 2.7.7.4 | gak:X907_0578 or bgz:XH91_06245 | -
Hydrogen selenide:NADP+ oxidoreductase | Selenite + 3 NADPH + 4 H+ ⇌ Selenide + 3 H2O + 3 NADP | cytosol | 1.8.1.-, 1.8.1.9 | gvg:HMPREF0421_20118 or tmar:MARIT_0467 or mcb:Mycch_2458 | -
methaneselenol:NADP+ oxidoreductase | Methylselenic acid + 2 NADPH + 3 H+ ⇌ Methaneselenol + 2 H2O + 2 NADP | cytosol | 1.8.1.9 | gvg:HMPREF0421_20118 or tmar:MARIT_0467 or mcb:Mycch_2458 | -
5-methyltetrahydropteroyltri-L-glutamate:L-selenohomocysteine Se-methyltransferase | 5-Methyltetrahydropteroyltri-L-glutamate + Selenohomocysteine ⇌ Tetrahydropteroyltri-L-glutamate + Selenomethionine | cytosol | 2.1.1.13, 2.1.1.14 | daa:AKL17_2636 | -

Genes: gak:X907_0578, bgz:XH91_06245, gvg:HMPREF0421_20118, tmar:MARIT_0467, mcb:Mycch_2458, daa:AKL17_2636

Subsystem: Selenocompound metabolism